Regulon: Cucsa.053440 targets
Species: Cucumis sativus
Database: PlantRegMap
Method: promoter scan with the factor's binding motif, no further support

Genes with the motif in their promoter (659):
Cucsa.002550, Cucsa.004650, Cucsa.006210, Cucsa.007350, Cucsa.009180, Cucsa.011360, Cucsa.011490, Cucsa.012670, Cucsa.017260, Cucsa.017770, Cucsa.017820, Cucsa.018330, Cucsa.019660, Cucsa.023960, Cucsa.024090, Cucsa.027390, Cucsa.031920, Cucsa.032210, Cucsa.032240, Cucsa.032270, Cucsa.032500, Cucsa.032760, Cucsa.033050, Cucsa.033860, Cucsa.034750,
Cucsa.040390, Cucsa.040680, Cucsa.041640, Cucsa.043090, Cucsa.043120, Cucsa.043130, Cucsa.043220, Cucsa.043380, Cucsa.043550, Cucsa.043690, Cucsa.043760, Cucsa.043940, Cucsa.044090, Cucsa.044490, Cucsa.044630, Cucsa.044670, Cucsa.044690, Cucsa.044960, Cucsa.045060, Cucsa.045160, Cucsa.046570, Cucsa.047020, Cucsa.047410, Cucsa.047800, Cucsa.047940,
Cucsa.048230, Cucsa.048300, Cucsa.048450, Cucsa.048770, Cucsa.049990, Cucsa.050260, Cucsa.050520, Cucsa.050820, Cucsa.051610, Cucsa.053270, Cucsa.053470, Cucsa.053560, Cucsa.053940, Cucsa.054230, Cucsa.055910, Cucsa.056050, Cucsa.058390, Cucsa.058430, Cucsa.058520, Cucsa.058920, Cucsa.061740, Cucsa.063150, Cucsa.063670, Cucsa.063780, Cucsa.065640,
Cucsa.065710, Cucsa.067070, Cucsa.067600, Cucsa.067620, Cucsa.067630, Cucsa.068510, Cucsa.069440, Cucsa.073130, Cucsa.074360, Cucsa.074810, Cucsa.075050, Cucsa.075520, Cucsa.077210, Cucsa.077890, Cucsa.078030, Cucsa.078760, Cucsa.078770, Cucsa.078840, Cucsa.081220, Cucsa.081270, Cucsa.083120, Cucsa.083600, Cucsa.084280, Cucsa.084550, Cucsa.085860,
Cucsa.085920, Cucsa.086370, Cucsa.086750, Cucsa.086880, Cucsa.087710, Cucsa.087750, Cucsa.088400, Cucsa.088670, Cucsa.088700, Cucsa.089070, Cucsa.089360, Cucsa.089490, Cucsa.090080, Cucsa.090170, Cucsa.090460, Cucsa.090610, Cucsa.091080, Cucsa.091200, Cucsa.092450, Cucsa.092520, Cucsa.093810, Cucsa.093950, Cucsa.094100, Cucsa.094370, Cucsa.094640,
Cucsa.095070, Cucsa.095160, Cucsa.095430, Cucsa.095630, Cucsa.095900, Cucsa.096200, Cucsa.096780, Cucsa.097090, Cucsa.097780, Cucsa.097860, Cucsa.098320, Cucsa.099120, Cucsa.099330, Cucsa.099400, Cucsa.099690, Cucsa.099780, Cucsa.099940, Cucsa.099950, Cucsa.100350, Cucsa.100380, Cucsa.100840, Cucsa.102260, Cucsa.102540, Cucsa.102630, Cucsa.102660,
Cucsa.103380, Cucsa.104060, Cucsa.104090, Cucsa.104330, Cucsa.104360, Cucsa.104520, Cucsa.104540, Cucsa.105520, Cucsa.106490, Cucsa.107140, Cucsa.107780, Cucsa.108160, Cucsa.108500, Cucsa.108820, Cucsa.109660, Cucsa.109850, Cucsa.110030, Cucsa.111440, Cucsa.111580, Cucsa.111710, Cucsa.112590, Cucsa.112920, Cucsa.113250, Cucsa.113460, Cucsa.114270,
Cucsa.114840, Cucsa.116360, Cucsa.116610, Cucsa.116980, Cucsa.116990, Cucsa.118420, Cucsa.118510, Cucsa.118630, Cucsa.118680, Cucsa.119500, Cucsa.119670, Cucsa.120620, Cucsa.120930, Cucsa.121740, Cucsa.121940, Cucsa.122010, Cucsa.122270, Cucsa.122420, Cucsa.122820, Cucsa.122950, Cucsa.123530, Cucsa.123950, Cucsa.124280, Cucsa.124780, Cucsa.125420,
Cucsa.126420, Cucsa.127020, Cucsa.127570, Cucsa.128070, Cucsa.129060, Cucsa.129460, Cucsa.129570, Cucsa.130220, Cucsa.130230, Cucsa.130310, Cucsa.130610, Cucsa.130630, Cucsa.130740, Cucsa.130830, Cucsa.131890, Cucsa.132270, Cucsa.132410, Cucsa.132660, Cucsa.133150, Cucsa.135390, Cucsa.135830, Cucsa.135890, Cucsa.137530, Cucsa.137560, Cucsa.139290,
Cucsa.139560, Cucsa.142390, Cucsa.142420, Cucsa.142430, Cucsa.142830, Cucsa.142890, Cucsa.143250, Cucsa.143260, Cucsa.144190, Cucsa.144330, Cucsa.145050, Cucsa.146680, Cucsa.146840, Cucsa.147560, Cucsa.147840, Cucsa.147860, Cucsa.148000, Cucsa.148120, Cucsa.148180, Cucsa.148240, Cucsa.148640, Cucsa.148740, Cucsa.148860, Cucsa.149720, Cucsa.149940,
Cucsa.150220, Cucsa.153090, Cucsa.153200, Cucsa.153490, Cucsa.154480, Cucsa.154560, Cucsa.155260, Cucsa.156080, Cucsa.157040, Cucsa.157170, Cucsa.157430, Cucsa.157530, Cucsa.158200, Cucsa.158410, Cucsa.158620, Cucsa.158880, Cucsa.158980, Cucsa.159680, Cucsa.159790, Cucsa.159860, Cucsa.159900, Cucsa.159930, Cucsa.160050, Cucsa.160220, Cucsa.161280,
Cucsa.162100, Cucsa.162120, Cucsa.162780, Cucsa.163020, Cucsa.163070, Cucsa.163110, Cucsa.164290, Cucsa.164690, Cucsa.166150, Cucsa.166190, Cucsa.167070, Cucsa.167450, Cucsa.167600, Cucsa.167820, Cucsa.168270, Cucsa.169980, Cucsa.170720, Cucsa.174470, Cucsa.174610, Cucsa.175300, Cucsa.175550, Cucsa.175650, Cucsa.175690, Cucsa.175720, Cucsa.176430,
Cucsa.176680, Cucsa.176740, Cucsa.177030, Cucsa.177240, Cucsa.178330, Cucsa.178360, Cucsa.178390, Cucsa.178660, Cucsa.179670, Cucsa.180600, Cucsa.180690, Cucsa.182640, Cucsa.184340, Cucsa.184450, Cucsa.185090, Cucsa.185580, Cucsa.185610, Cucsa.185870, Cucsa.191000, Cucsa.191200, Cucsa.192160, Cucsa.192280, Cucsa.192400, Cucsa.192520, Cucsa.192630,
Cucsa.193000, Cucsa.193660, Cucsa.194070, Cucsa.197040, Cucsa.197620, Cucsa.198180, Cucsa.198190, Cucsa.198280, Cucsa.198560, Cucsa.198800, Cucsa.200140, Cucsa.200260, Cucsa.200420, Cucsa.201120, Cucsa.201190, Cucsa.201360, Cucsa.201940, Cucsa.202100, Cucsa.202260, Cucsa.203600, Cucsa.204850, Cucsa.205090, Cucsa.205240, Cucsa.205310, Cucsa.205340,
Cucsa.205470, Cucsa.205540, Cucsa.206400, Cucsa.207290, Cucsa.210580, Cucsa.211400, Cucsa.212650, Cucsa.213110, Cucsa.214060, Cucsa.218570, Cucsa.218720, Cucsa.218790, Cucsa.218820, Cucsa.219330, Cucsa.219730, Cucsa.220240, Cucsa.221810, Cucsa.222820, Cucsa.223220, Cucsa.226670, Cucsa.226920, Cucsa.231950, Cucsa.232060, Cucsa.232120, Cucsa.232180,
Cucsa.232390, Cucsa.232440, Cucsa.232510, Cucsa.232600, Cucsa.232610, Cucsa.234240, Cucsa.234260, Cucsa.235550, Cucsa.236930, Cucsa.236940, Cucsa.236960, Cucsa.237820, Cucsa.238210, Cucsa.238440, Cucsa.238490, Cucsa.239340, Cucsa.239530, Cucsa.239630, Cucsa.239730, Cucsa.240250, Cucsa.240730, Cucsa.241110, Cucsa.241380, Cucsa.241540, Cucsa.241550,
Cucsa.241560, Cucsa.241600, Cucsa.241640, Cucsa.241730, Cucsa.241740, Cucsa.242010, Cucsa.242170, Cucsa.244510, Cucsa.245300, Cucsa.245440, Cucsa.245530, Cucsa.245620, Cucsa.245700, Cucsa.245720, Cucsa.245930, Cucsa.248880, Cucsa.249410, Cucsa.249640, Cucsa.249960, Cucsa.250290, Cucsa.250510, Cucsa.251240, Cucsa.252440, Cucsa.252480, Cucsa.252520,
Cucsa.252950, Cucsa.253170, Cucsa.253420, Cucsa.253850, Cucsa.254130, Cucsa.254140, Cucsa.254190, Cucsa.254200, Cucsa.254410, Cucsa.254530, Cucsa.254930, Cucsa.255160, Cucsa.255920, Cucsa.256310, Cucsa.256540, Cucsa.256870, Cucsa.256910, Cucsa.257720, Cucsa.257950, Cucsa.257960, Cucsa.258070, Cucsa.258080, Cucsa.258320, Cucsa.258760, Cucsa.258830,
Cucsa.258850, Cucsa.259410, Cucsa.259910, Cucsa.260940, Cucsa.260980, Cucsa.265840, Cucsa.265870, Cucsa.265890, Cucsa.266330, Cucsa.267030, Cucsa.267080, Cucsa.271130, Cucsa.271850, Cucsa.271940, Cucsa.272010, Cucsa.272030, Cucsa.272110, Cucsa.272300, Cucsa.272310, Cucsa.273540, Cucsa.273570, Cucsa.273670, Cucsa.273680, Cucsa.275450, Cucsa.275850,
Cucsa.280190, Cucsa.280280, Cucsa.280530, Cucsa.280570, Cucsa.280810, Cucsa.280900, Cucsa.281910, Cucsa.282040, Cucsa.282880, Cucsa.282920, Cucsa.282930, Cucsa.282970, Cucsa.283130, Cucsa.283510, Cucsa.284130, Cucsa.284560, Cucsa.284630, Cucsa.284780, Cucsa.284790, Cucsa.284870, Cucsa.284880, Cucsa.284920, Cucsa.285340, Cucsa.286230, Cucsa.286460,
Cucsa.288460, Cucsa.288510, Cucsa.288580, Cucsa.288740, Cucsa.288980, Cucsa.290460, Cucsa.293990, Cucsa.297510, Cucsa.298420, Cucsa.298570, Cucsa.299790, Cucsa.300580, Cucsa.301790, Cucsa.301810, Cucsa.301900, Cucsa.302320, Cucsa.302330, Cucsa.302730, Cucsa.303230, Cucsa.303530, Cucsa.304170, Cucsa.306930, Cucsa.306980, Cucsa.307530, Cucsa.307540,
Cucsa.308020, Cucsa.308090, Cucsa.308480, Cucsa.308970, Cucsa.310130, Cucsa.310170, Cucsa.310180, Cucsa.310470, Cucsa.310510, Cucsa.310930, Cucsa.310990, Cucsa.311350, Cucsa.311630, Cucsa.311990, Cucsa.312180, Cucsa.312320, Cucsa.313470, Cucsa.313790, Cucsa.316070, Cucsa.316110, Cucsa.318520, Cucsa.319610, Cucsa.320400, Cucsa.320630, Cucsa.320860,
Cucsa.321030, Cucsa.321070, Cucsa.321210, Cucsa.321220, Cucsa.321540, Cucsa.321690, Cucsa.322040, Cucsa.322310, Cucsa.322480, Cucsa.323240, Cucsa.323250, Cucsa.325900, Cucsa.325970, Cucsa.326120, Cucsa.327780, Cucsa.328210, Cucsa.331020, Cucsa.332480, Cucsa.333420, Cucsa.334190, Cucsa.336880, Cucsa.337380, Cucsa.337460, Cucsa.338390, Cucsa.338740,
Cucsa.339000, Cucsa.339060, Cucsa.339520, Cucsa.339550.1, Cucsa.339800, Cucsa.339880, Cucsa.340390, Cucsa.340410, Cucsa.341660, Cucsa.341870, Cucsa.341970, Cucsa.342330, Cucsa.343070, Cucsa.343130, Cucsa.345320, Cucsa.349090, Cucsa.349290, Cucsa.352310, Cucsa.352540, Cucsa.353130, Cucsa.353820, Cucsa.354360, Cucsa.356230, Cucsa.356440, Cucsa.358630,
Cucsa.358660, Cucsa.359140, Cucsa.359580, Cucsa.360630, Cucsa.360670, Cucsa.360990, Cucsa.361140, Cucsa.362130, Cucsa.362510, Cucsa.363250, Cucsa.363380, Cucsa.363940, Cucsa.364130, Cucsa.364900, Cucsa.364920, Cucsa.364990, Cucsa.365580, Cucsa.365590, Cucsa.366480, Cucsa.366770, Cucsa.367280, Cucsa.368650, Cucsa.368920, Cucsa.370430, Cucsa.370500,
Cucsa.373350, Cucsa.374100, Cucsa.375290, Cucsa.377820, Cucsa.378410, Cucsa.378890, Cucsa.379840, Cucsa.381790, Cucsa.382190, Cucsa.382210, Cucsa.383830, Cucsa.383860, Cucsa.383910, Cucsa.384710, Cucsa.384870, Cucsa.385260, Cucsa.385310, Cucsa.385840, Cucsa.385910, Cucsa.385990, Cucsa.388280, Cucsa.391850, Cucsa.392450, Cucsa.394070, Cucsa.394470,
Cucsa.394820, Cucsa.394980, Cucsa.395540, Cucsa.395890, Cucsa.396050, Cucsa.397290, Cucsa.397320, Cucsa.398140, Cucsa.398150
